L-proline biosynthesis I

Organism: Camptotheca acuminata
Source: CacuminataCyc enzyme list, placed on PMN pathways by enzyme name (computationally predicted pathway/genome database)

Identifier: PROSYN-PWY
Pathway class: L-proline Biosynthesis
Linked pathways: L-glutamate -> L-glutamate Biosynthesis
Evidence in the reference record: experimental

Reaction steps:
1. L-glutamate + ATP => γ-L-glutamyl 5-phosphate + ADP (EC 2.7.2.11; GLUTKIN-RXN)
   enzyme: glutamate 5-kinase, encoded by CACGENE24958, CACGENE25371
2. γ-L-glutamyl 5-phosphate + NADPH + H+ => L-glutamate 5-semialdehyde + phosphate + NADP+ (EC 1.2.1.41; GLUTSEMIALDEHYDROG-RXN)
   enzyme: glutamate-5-semialdehyde dehydrogenase, encoded by CACGENE24958, CACGENE25371
3. L-glutamate 5-semialdehyde <=> H+ + H2O + (S)-1-pyrroline-5-carboxylate (SPONTPRO-RXN; spontaneous)
4. (S)-1-pyrroline-5-carboxylate + NAD(P)H + 2 H+ => L-proline + NAD(P)+ (EC 1.5.1.2; PYRROLINECARBREDUCT-RXN)
   enzyme: pyrroline-5-carboxylate reductase, encoded by CACGENE21311

Genes (3): CACGENE24958, CACGENE25371, CACGENE21311
